A KEGG organism pathway
Organism: Bifidobacterium actinocoloniiforme (Prokaryotes > Bacteria > Actinomycetota > Bifidobacterium)
Derived from the reference map by orthology, which does not show that the pathway is active here.

Reaction sequence 1 (genes listed for only part of it)
Step 1: Decaprenol phosphate + UDP-N-acetyl-D-glucosamine => GlcNAc-pyrophosphoryldecaprenol. UDP-N-acetyl-D-glucosamine + Decaprenol phosphate <=> UMP + GlcNAc-pyrophosphoryldecaprenol (R12075, EC 2.7.8.35). Catalysed by UDP-GlcNAc:undecaprenyl-phosphate/decaprenyl-phosphate GlcNAc-1-phosphate transferase: AB656_03830.
Step 2: GlcNAc-pyrophosphoryldecaprenol + dTDP-L-rhamnose => Rhamnosyl-N-acetyl-glucosaminyl-decaprenyl diphosphate. Reaction R12077. No gene is listed for this step.
Step 3: Rhamnosyl-N-acetyl-glucosaminyl-decaprenyl diphosphate + UDP-alpha-D-galactofuranose => Glycolipid 3. UDP-alpha-D-galactofuranose + Rhamnosyl-N-acetyl-glucosaminyl-decaprenyl diphosphate <=> UDP + Glycolipid 3 (R12078, EC 2.4.1.287). Catalysed by rhamnopyranosyl-N-acetylglucosaminyl-diphospho-decaprenol beta-1,3/1,4-galactofuranosyltransferase: AB656_03370, AB656_04870.
Step 4: Glycolipid 3 => Glycolipid 4. UDP-alpha-D-galactofuranose + Glycolipid 3 <=> UDP + Glycolipid 4 (R12079, EC 2.4.1.287). Catalysed by rhamnopyranosyl-N-acetylglucosaminyl-diphospho-decaprenol beta-1,3/1,4-galactofuranosyltransferase: AB656_03370, AB656_04870.
Step 5: Glycolipid 4 => Glycolipid 5. Reaction R12080. No gene is listed for this step.

This pathway is Arabinogalactan biosynthesis - Mycobacterium - Bifidobacterium actinocoloniiforme.
KEGG pathway bact00572
Class: Metabolism > Glycan biosynthesis and metabolism
